# Protein biosynthesis > ribosome biogenesis > rRNA biosynthesis > post-transcriptional rRNA modification > methylation

Organism: Eragrostis curvula
Source: MapMan bin assignment (PLAZA 5.0)

Protein biosynthesis > ribosome biogenesis > rRNA biosynthesis > post-transcriptional rRNA modification > methylation > rRNA adenosine dimethylase (DIM1A) (4):
EJB05_39793, EJB05_22955, EJB05_24068, EJB05_22929

Protein biosynthesis > ribosome biogenesis > rRNA biosynthesis > post-transcriptional rRNA modification > methylation > rRNA adenosine dimethylase (DIM1B) (1):
EJB05_12373

Protein biosynthesis > ribosome biogenesis > rRNA biosynthesis > post-transcriptional rRNA modification > methylation > rRNA adenosine dimethylase (PFC) (1):
EJB05_25413

Protein biosynthesis > ribosome biogenesis > rRNA biosynthesis > post-transcriptional rRNA modification > methylation > rRNA guanosine methyltransferase (RID2/Bud23/WBSCR22) (2):
EJB05_19337, EJB05_19346

Protein biosynthesis > ribosome biogenesis > rRNA biosynthesis > post-transcriptional rRNA modification > methylation > C/D small nucleolar ribonucleoprotein (snoRNP) rRNA methylation complex (8):
EJB05_06600, EJB05_06620, EJB05_10707, EJB05_18525, EJB05_41101, EJB05_51118, EJB05_56084, EJB05_56734

Identifier: 17.1.1.2.1
Parent bin: Protein biosynthesis > ribosome biogenesis > rRNA biosynthesis > post-transcriptional rRNA modification
Child terms with annotated genes: Protein biosynthesis > ribosome biogenesis > rRNA biosynthesis > post-transcriptional rRNA modification > methylation > rRNA adenosine dimethylase (DIM1A) (4); Protein biosynthesis > ribosome biogenesis > rRNA biosynthesis > post-transcriptional rRNA modification > methylation > rRNA adenosine dimethylase (DIM1B) (1); Protein biosynthesis > ribosome biogenesis > rRNA biosynthesis > post-transcriptional rRNA modification > methylation > rRNA adenosine dimethylase (PFC) (1); Protein biosynthesis > ribosome biogenesis > rRNA biosynthesis > post-transcriptional rRNA modification > methylation > rRNA guanosine methyltransferase (RID2/Bud23/WBSCR22) (2); Protein biosynthesis > ribosome biogenesis > rRNA biosynthesis > post-transcriptional rRNA modification > methylation > C/D small nucleolar ribonucleoprotein (snoRNP) rRNA methylation complex (8)
